Micromonospora coriariae DSM 44875
==================================

Carbohydrate-active enzymes of this genome, by CAZy family (locus or protein name [GenBank protein]).
Taxonomy ID: 285665
Lineage: cellular organisms; Bacteria; Bacillati; Actinomycetota; Actinomycetes; Micromonosporales; Micromonosporaceae; Micromonospora
Glycoside Hydrolases (GH) in 129 proteins; GlycosylTransferases (GT) in 67 proteins; Polysaccharide Lyases (PL) in 4 proteins; Carbohydrate Esterases (CE) in 14 proteins; Auxiliary Activitys (AA) in 4 proteins; Carbohydrate-Binding Modules (CBM) in 75 proteins

GH1 (7): GA0070607_4581 [SCF02621.1]; GA0070607_4067 [SCE99084.1]; GA0070607_0927 [SCE73384.1]; GA0070607_5031 (fragment) [SCF06029.1]; GA0070607_3089 [SCE90855.1]; GA0070607_6493 [SCF17708.1]; GA0070607_4544 [SCF02188.1]
GH2 (1): GA0070607_1310 [SCE76781.1]
GH2+CBM42 (1): GA0070607_6336 [SCF16422.1]
GH3 (5): GA0070607_0497 [SCE69767.1]; GA0070607_5816 [SCF12345.1]; GA0070607_6200 [SCF15290.1]; GA0070607_4043 [SCE98902.1]; GA0070607_1359 [SCE77124.1]
GH4 (1): GA0070607_0233 [SCE67367.1]
GH5+CBM2 (2): GA0070607_1055 [SCE74509.1]; GA0070607_0868 [SCE72877.1]
GH6+CBM2 (1): GA0070607_1951 [SCE81917.1]
GH9+CBM3+CBM2 (1): GA0070607_0918 [SCE73303.1]
GH10 (1): GA0070607_4994 [SCF05789.1]
GH10+CBM13+GH62 (1): GA0070607_6434 [SCF17180.1]
GH10+CBM2 (1): GA0070607_5316 [SCF08367.1]
GH11+CBM2 (1): GA0070607_4912 [SCF05233.1]
GH12+CBM2 (1): GA0070607_1436 [SCE77676.1]
GH13 (8): GA0070607_1833 [SCE80881.1]; GA0070607_3694 [SCE95999.1]; GA0070607_6079 [SCF14417.1]; GA0070607_1828 [SCE80838.1]; GA0070607_2343 [SCE85024.1]; GA0070607_4016 [SCE98664.1]; GA0070607_0622 [SCE70927.1]; GA0070607_3589 [SCE95137.1]
GH13+CBM41+CBM41+CBM48+GH13 (1): GA0070607_4477 [SCF01769.1]
GH15 (6): GA0070607_1443 [SCE77732.1]; GA0070607_3767 [SCE96586.1]; GA0070607_1368 [SCE77181.1]; GA0070607_6385 [SCF16781.1]; GA0070607_4840 [SCF04717.1]; GA0070607_6419 [SCF17058.1]
GH16+CBM13 (1): GA0070607_0724 [SCE71793.1]
GH16+CBM6 (1): GA0070607_3585 [SCE95104.1]
GH18 (1): GA0070607_5070 [SCF06295.1]
GH18+CBM13 (1): GA0070607_5852 [SCF12618.1]
GH20 (2): GA0070607_3936 [SCE98061.1]; GA0070607_5731 [SCF11709.1]
GH25 (1): GA0070607_1758 [SCE80207.1]
GH26 (1): GA0070607_0383 [SCE68741.1]
GH27 (1): GA0070607_1975 [SCE82125.1]
GH31 (1): GA0070607_4545 [SCF02193.1]
GH36 (2): GA0070607_1976 [SCE82135.1]; GA0070607_0864 [SCE72839.1]
GH38 (1): GA0070607_0251 [SCE67530.1]
GH39 (1): GA0070607_5311 [SCF08322.1]
GH42 (2): GA0070607_5313 [SCF08340.1]; GA0070607_0860 [SCE72805.1]
GH43 (3): GA0070607_6313 [SCF16265.1]; GA0070607_3144 [SCE91364.1]; GA0070607_5633 [SCF10883.1]
GH43+CBM91 (1): GA0070607_5059 [SCF06212.1]
GH51 (1): GA0070607_3148 [SCE91398.1]
GH51+CBM2 (1): GA0070607_5067 [SCF06271.1]
GH55 (1): GA0070607_5362 [SCF08704.1]
GH63 (1): GA0070607_6271 [SCF15957.1]
GH65 (2): GA0070607_2324 [SCE84885.1]; GA0070607_2050 [SCE82762.1]
GH67 (1): GA0070607_5314 [SCF08351.1]
GH78 (2): GA0070607_5028 [SCF06010.1]; GA0070607_5030 [SCF06023.1]
GH81 (1): GA0070607_5036 [SCF06056.1]
GH87 (1): GA0070607_0699 [SCE71612.1]
GH87+CBM32+CBM32 (1): GA0070607_2342 [SCE85011.1]
GH92+CBM32+CBM32 (1): GA0070607_6057 [SCF14242.1]
GH109 (1): GA0070607_4881 [SCF05012.1]
GH114 (1): GA0070607_1235 [SCE76130.1]
GH121 (1): GA0070607_6314 [SCF16270.1]
GH123 (1): GA0070607_4873 [SCF04955.1]
GH127 (1): GA0070607_6315 [SCF16276.1]
GH128 (1): GA0070607_5144 [SCF06914.1]
GH130 (1): GA0070607_1961 [SCE81998.1]
GH133 (1): GA0070607_4556 [SCF02282.1]
GH146+GH146 (1): GA0070607_6310 [SCF16229.1]
GH171 (1): GA0070607_5817 [SCF12352.1]
GH172 (1): GA0070607_4865 [SCF04908.1]
GH176 (6): GA0070607_6380 [SCF16749.1]; GA0070607_3058 [SCE90584.1]; GA0070607_6102 [SCF14612.1]; GA0070607_0671 [SCE71371.1]; GA0070607_1124 [SCE75139.1]; GA0070607_3728 [SCE96280.1]
GH183 (1): GA0070607_6341 [SCF16448.1]
GH184 (14): GA0070607_0564 [SCE70402.1]; GA0070607_6090 [SCF14519.1]; GA0070607_2882 [SCE89145.1]; GA0070607_4801 [SCF04431.1]; GA0070607_5674 [SCF11190.1]; GA0070607_1171 [SCE75537.1]; GA0070607_5666 [SCF11118.1]; GA0070607_2976 [SCE89927.1]; GA0070607_3645 [SCE95599.1]; GA0070607_6211 [SCF15361.1]; GA0070607_5990 [SCF13712.1]; GA0070607_6117 [SCF14717.1]; GA0070607_3890 [SCE97645.1]; GA0070607_6121 [SCF14744.1]
GH195+CBM32+CBM32 (1): GA0070607_5363 [SCF08712.1]
GHnc (5): GA0070607_3138 [SCE91309.1]; GA0070607_4393 [SCF01230.1]; GA0070607_0039 [SCE65761.1]; GA0070607_4557 [SCF02291.1]; GA0070607_6340 [SCF16444.1]
GHnc+CBM50 (1): GA0070607_6173 [SCF15093.1]
GT1 (3): GA0070607_4921 [SCF05299.1]; GA0070607_5561 [SCF10238.1]; GA0070607_0374 (fragment) [SCE68666.1]
GT2 (13): GA0070607_4958 [SCF05565.1]; GA0070607_0657 [SCE71255.1]; GA0070607_2714 [SCE88014.1]; GA0070607_6126 [SCF14782.1]; GA0070607_6458 [SCF17387.1]; GA0070607_4248 [SCF00335.1]; GA0070607_2055 [SCE82795.1]; GA0070607_0516 [SCE69947.1]; GA0070607_0373 [SCE68659.1]; GA0070607_5831 [SCF12461.1]; GA0070607_0944 [SCE73535.1]; GA0070607_1407 [SCE77461.1]; GA0070607_6474 [SCF17518.1]
GT4 (23): GA0070607_1654 [SCE79333.1]; GA0070607_0639 [SCE71084.1]; GA0070607_0471 [SCE69525.1]; GA0070607_5663 [SCF11096.1]; GA0070607_5400 [SCF08939.1]; GA0070607_4088 [SCE99221.1]; GA0070607_6034 [SCF14081.1]; GA0070607_2693 [SCE87854.1]; GA0070607_2773 [SCE88388.1]; GA0070607_3512 [SCE94472.1]; GA0070607_3095 [SCE90909.1]; GA0070607_6081 [SCF14433.1]; GA0070607_4961 [SCF05586.1]; GA0070607_0601 [SCE70762.1]; GA0070607_0511 [SCE69903.1]; GA0070607_4555 [SCF02275.1]; GA0070607_1964 [SCE82028.1]; GA0070607_3564 [SCE94928.1]; GA0070607_1963 [SCE82015.1]; GA0070607_0614 [SCE70869.1]; GA0070607_4205 [SCF00063.1]; GA0070607_0600 [SCE70753.1]; GA0070607_0271 [SCE67709.1]
GT9 (5): GA0070607_2109 [SCE83214.1]; GA0070607_0513 [SCE69920.1]; GA0070607_4959 (fragment) [SCF05570.1]; GA0070607_0507 [SCE69861.1]; GA0070607_4965 [SCF05613.1]
GT20 (2): GA0070607_4219 [SCF00162.1]; GA0070607_3768 [SCE96596.1]
GT26 (1): GA0070607_2507 [SCE86325.1]
GT28 (1): GA0070607_4285 [SCF00525.1]
GT39 (1): GA0070607_1863 [SCE81125.1]
GT51 (5): GA0070607_2608 [SCE87125.1]; GA0070607_4511 [SCF01968.1]; GA0070607_3763 [SCE96558.1]; GA0070607_3623 [SCE95423.1]; GA0070607_2835 [SCE88771.1]
GT81 (1): GA0070607_6033 [SCF14073.1]
GT87 (4): GA0070607_1386 [SCE77302.1]; GA0070607_1117 [SCE75070.1]; GA0070607_2629 [SCE87307.1]; GA0070607_4232 [SCF00252.1]
GT119 (2): GA0070607_4284 [SCF00520.1]; GA0070607_2501 [SCE86284.1]
GTnc (4): GA0070607_4960 [SCF05578.1]; GA0070607_0603 [SCE70777.1]; GA0070607_2108 [SCE83206.1]; GA0070607_0512 [SCE69909.1]
PL1 (1): GA0070607_5513 [SCF09787.1]
CE1 (1): GA0070607_4155 [SCE99682.1]
CE1+CBM2 (1): GA0070607_5315 [SCF08358.1]
CE4 (2): GA0070607_3050 [SCE90517.1]; GA0070607_2355 [SCE85118.1]
CE4+CBM2 (1): GA0070607_5042 [SCF06092.1]
CE4+GT2 (2): GA0070607_5766 [SCF11971.1]; GA0070607_2273 [SCE84504.1]
CE7 (2): GA0070607_5306 [SCF08278.1]; GA0070607_6199 [SCF15282.1]
CE9 (1): GA0070607_2977 [SCE89936.1]
CE14 (3): GA0070607_3453 [SCE94007.1]; GA0070607_1668 [SCE79438.1]; GA0070607_0763 [SCE72055.1]
CE15+CBM2 (1): GA0070607_2744 [SCE88203.1]
AA10 (1): GA0070607_1570 [SCE78731.1]
AA10+CBM12 (1): GA0070607_0964 [SCE73722.1]
AA10+CBM2 (2): GA0070607_0969 [SCE73772.1]; GA0070607_4482 [SCF01804.1]
CBM2 (3): GA0070607_6327 [SCF16357.1]; GA0070607_3178 [SCE91636.1]; GA0070607_0702 [SCE71635.1]
CBM2+GH18 (2): GA0070607_3586 [SCE95113.1]; GA0070607_4236 [SCF00278.1]
CBM2+GH48 (1): GA0070607_4582 [SCF02628.1]
CBM2+GH6 (1): GA0070607_3674 [SCE95838.1]
CBM2+PL11 (1): GA0070607_4362 [SCF01024.1]
CBM4+GH9+CBM2 (1): GA0070607_0553 [SCE70305.1]
CBM5+CBM12+GH19 (1): GA0070607_6330 [SCF16378.1]
CBM6 (1): GA0070607_3972 [SCE98357.1]
CBM6+CBM13 (2): GA0070607_3965 [SCE98312.1]; GA0070607_3966 [SCE98318.1]
CBM6+CBM32+CBM32 (1): GA0070607_0777 [SCE72167.1]
CBM6+CBMnc+CBMnc (1): GA0070607_3297 [SCE92549.1]
CBM12+GH18 (1): GA0070607_3602 [SCE95246.1]
CBM13 (5): GA0070607_6197 [SCF15271.1]; GA0070607_2712 [SCE88000.1]; GA0070607_5333 [SCF08508.1]; GA0070607_0435 (fragment) [SCE69188.1]; GA0070607_6435 [SCF17189.1]
CBM13+GH62 (1): GA0070607_0809 [SCE72413.1]
CBM32 (1): GA0070607_3993 [SCE98483.1]
CBM32+CBM32+GH55 (1): GA0070607_5467 [SCF09428.1]
CBM32+CBM32+GH87 (2): GA0070607_2341 [SCE85005.1]; GA0070607_1178 [SCE75606.1]
CBM32+GH92+CBMnc (1): GA0070607_6307 [SCF16206.1]
CBM35+CBM35+GH31 (1): GA0070607_2307 [SCE84761.1]
CBM48+GH13 (3): GA0070607_6078 [SCF14413.1]; GA0070607_0623 [SCE70935.1]; GA0070607_6080 [SCF14426.1]
CBM57+CBM57 (1): GA0070607_0144 [SCE66655.1]
CBM63 (2): GA0070607_5450 [SCF09289.1]; GA0070607_1402 [SCE77422.1]
CBM66+PL1 (1): GA0070607_5512 [SCF09779.1]
CBM66+PL3 (1): GA0070607_1442 [SCE77725.1]
CBM67+GH78 (1): GA0070607_5145 [SCF06921.1]
CBM92 (1): GA0070607_4117 [SCE99417.1]
CBM108 (1): GA0070607_4817 [SCF04521.1]
CBMnc (2): GA0070607_0965 [SCE73733.1]; GA0070607_0739 [SCE71895.1]